A KEGG organism pathway
Organism: Rhodococcus aetherivorans (Prokaryotes > Bacteria > Actinomycetota > Rhodococcus)
The steps and any description are KEGG's general ones. This genome's genes are matched to them by orthology.

Reaction sequence 1:
1. L-Methionine => S-Adenosyl-L-methionine. Orthophosphate + Diphosphate + S-Adenosyl-L-methionine <=> ATP + L-Methionine + H2O (R00177, EC 2.5.1.6). Catalysed by S-adenosylmethionine synthetase: AAT18_13100.
2. S-Adenosyl-L-methionine => S-Adenosyl-L-homocysteine. S-Adenosyl-L-methionine + DNA cytosine <=> S-Adenosyl-L-homocysteine + 5-Methylcytosine in DNA (R04858, EC 2.1.1.37). Catalysed by DNA (cytosine-5)-methyltransferase 1: AAT18_01735.
3. S-Adenosyl-L-homocysteine => L-Homocysteine. S-Adenosyl-L-homocysteine + H2O <=> Adenosine + L-Homocysteine (R00192, EC 3.13.2.1). Catalysed by adenosylhomocysteinase: AAT18_17185.
4. L-Serine + L-Homocysteine => L-Cystathionine. L-Serine + L-Homocysteine <=> L-Cystathionine + H2O (R01290, EC 4.2.1.22). Catalysed by cystathionine beta-synthase: AAT18_07685.

Reaction sequence 2 (genes listed for only part of it):
1. Tetrahydrofolate <=> 5,10-Methylenetetrahydrofolate. 5,10-Methylenetetrahydrofolate + Glycine + H2O <=> Tetrahydrofolate + L-Serine (R00945, EC 2.1.2.1). Catalysed by glycine hydroxymethyltransferase: AAT18_07750.
2. 5,10-Methylenetetrahydrofolate <=> 5,10-Methenyltetrahydrofolate. 5,10-Methylenetetrahydrofolate + NADP+ <=> 5,10-Methenyltetrahydrofolate + NADPH (R01220, EC 1.5.1.5). Catalysed by methylenetetrahydrofolate dehydrogenase (NADP+) / methenyltetrahydrofolate cyclohydrolase: AAT18_17725.
3. 5,10-Methenyltetrahydrofolate <=> 10-Formyltetrahydrofolate. 5,10-Methenyltetrahydrofolate + H2O <=> 10-Formyltetrahydrofolate + H+ (R01655, EC 3.5.4.9). Catalysed by methylenetetrahydrofolate dehydrogenase (NADP+) / methenyltetrahydrofolate cyclohydrolase: AAT18_17725.
4. 10-Formyltetrahydrofolate <=> Tetrahydrofolate. Reaction R00943. No gene is listed for this step.

Further reactions:
- L-Cystathionine => L-Cysteine. L-Cystathionine + H2O <=> L-Cysteine + Ammonia + 2-Oxobutanoate (R01001, EC 4.4.1.1). Catalysed by cystathionine gamma-lyase: AAT18_16260.
- Betaine aldehyde => Betaine. Betaine aldehyde + NAD+ + H2O <=> Betaine + NADH + 2 H+ (R02565, EC 1.2.1.8). Catalysed by betaine-aldehyde dehydrogenase: AAT18_13610.
- Betaine aldehyde => Betaine. Betaine aldehyde + NADP+ + H2O <=> Betaine + NADPH + 2 H+ (R02566, EC 1.2.1.8). Catalysed by betaine-aldehyde dehydrogenase: AAT18_13610.
- 5-Methyltetrahydrofolate <=> Tetrahydrofolate. 5-Methyltetrahydrofolate + L-Homocysteine <=> Tetrahydrofolate + L-Methionine (R00946, EC 2.1.1.13). Catalysed by 5-methyltetrahydrofolate--homocysteine methyltransferase: AAT18_13720.
- Tetrahydrofolate <=> 5,10-Methylenetetrahydrofolate. [Protein]-S8-aminomethyldihydrolipoyllysine + Tetrahydrofolate <=> Dihydrolipoylprotein + 5,10-Methylenetetrahydrofolate + Ammonia (R04125, EC 2.1.2.10). Catalysed by glycine cleavage system T protein (aminomethyltransferase): AAT18_15620.
- 5,10-Methylenetetrahydrofolate <=> Dihydrofolate. dUMP + 5,10-Methylenetetrahydrofolate <=> Dihydrofolate + dTMP (R02101, EC 2.1.1.45). Catalysed by thymidylate synthase: AAT18_06715.
- Dihydrofolate <=> Tetrahydrofolate. Tetrahydrofolate + NAD+ <=> Dihydrofolate + NADH + H+ (R00936, EC 1.5.1.3). Catalysed by dihydrofolate reductase: AAT18_06720.
- Dihydrofolate <=> Tetrahydrofolate. Tetrahydrofolate + NADP+ <=> Dihydrofolate + NADPH + H+ (R00939, EC 1.5.1.3). Catalysed by dihydrofolate reductase: AAT18_06720.
- 5,10-Methylenetetrahydrofolate <=> Tetrahydrofolate. 5,10-Methylenetetrahydrofolate + dUMP + NADPH + H+ <=> Tetrahydrofolate + dTMP + NADP+ (R06613, EC 2.1.1.148). Catalysed by thymidylate synthase (FAD): thyX (AAT18_11790).
- 5,10-Methylenetetrahydrofolate => 5-Methyltetrahydrofolate. 5-Methyltetrahydrofolate + NAD+ <=> 5,10-Methylenetetrahydrofolate + NADH + H+ (R07168, EC 1.5.1.54). Catalysed by methylenetetrahydrofolate reductase (NADH): AAT18_15435.
- 5,10-Methenyltetrahydrofolate => Folinic acid. Folinic acid <=> 5,10-Methenyltetrahydrofolate + H2O (R02300, EC 2.1.2.10). Catalysed by glycine cleavage system T protein (aminomethyltransferase): AAT18_15620.
- Folinic acid => 5,10-Methenyltetrahydrofolate. ATP + Folinic acid + H+ <=> ADP + Orthophosphate + 5,10-Methenyltetrahydrofolate (R02301, EC 6.3.3.2). Catalysed by 5-formyltetrahydrofolate cyclo-ligase: AAT18_06980.
- 5,10-Methenyltetrahydrofolate => Tetrahydrofolate. 5'-Phosphoribosylglycinamide + 5,10-Methenyltetrahydrofolate + H2O <=> 5'-Phosphoribosyl-N-formylglycinamide + Tetrahydrofolate (R04326, EC 2.1.2.2). Catalysed by phosphoribosylglycinamide formyltransferase 1: AAT18_06810.
- 10-Formyltetrahydrofolate => Tetrahydrofolate. 10-Formyltetrahydrofolate + H2O <=> Formate + Tetrahydrofolate (R00944, EC 3.5.1.10). Catalysed by formyltetrahydrofolate deformylase: AAT18_19555.
- 10-Formyltetrahydrofolate <=> Tetrahydrofolate. 10-Formyltetrahydrofolate + 5'-Phosphoribosylglycinamide <=> Tetrahydrofolate + 5'-Phosphoribosyl-N-formylglycinamide (R04325, EC 2.1.2.2). Catalysed by phosphoribosylglycinamide formyltransferase 1: AAT18_06810.
- 10-Formyltetrahydrofolate <=> Tetrahydrofolate. 10-Formyltetrahydrofolate + 1-(5'-Phosphoribosyl)-5-amino-4-imidazolecarboxamide <=> Tetrahydrofolate + 1-(5'-Phosphoribosyl)-5-formamido-4-imidazolecarboxamide (R04560, EC 2.1.2.3). Catalysed by phosphoribosylaminoimidazolecarboxamide formyltransferase / IMP cyclohydrolase: purH (AAT18_06815).
- Folate => Tetrahydrofolate. Tetrahydrofolate + 2 NAD+ <=> Folate + 2 NADH + 2 H+ (R00937, EC 1.5.1.3). Catalysed by dihydrofolate reductase: AAT18_06720.
- Folate => Tetrahydrofolate. Tetrahydrofolate + 2 NADP+ <=> Folate + 2 NADPH + 2 H+ (R00940, EC 1.5.1.3). Catalysed by dihydrofolate reductase: AAT18_06720.
- Folate <=> Dihydrofolate. Dihydrofolate + NAD+ <=> Folate + NADH + H+ (R02235, EC 1.5.1.3). Catalysed by dihydrofolate reductase: AAT18_06720.
- Folate <=> Dihydrofolate. Dihydrofolate + NADP+ <=> Folate + NADPH + H+ (R02236, EC 1.5.1.3). Catalysed by dihydrofolate reductase: AAT18_06720.

Other genes on the map:
- AAT18_14120: glycine dehydrogenase [K00281; EC 1.4.4.2]
- AAT18_19860: dihydrolipoyl dehydrogenase [K00382; EC 1.8.1.4]
- AAT18_22195: dihydrolipoamide dehydrogenase [K00382; EC 1.8.1.4]
- AAT18_14145: glycine cleavage system protein H [K02437]

Name of this pathway: One carbon pool by folate - Rhodococcus aetherivorans
KEGG pathway rav00670
Class: Metabolism > Metabolism of cofactors and vitamins

Modules complete in this genome:
- Tetrahydrofolate biosynthesis, GTP => THF (M00126)
- Methionine degradation (M00035)
- Cysteine biosynthesis, homocysteine + serine => cysteine (M00338)
- Glycine cleavage system (M00621)
